EMBL GEMs Fictibacillus gelatini DSM 15865: Histidine metabolism
Organism: Fictibacillus gelatini DSM 15865
10 reactions and 14 genes.
The model file names no subsystems; reactions are grouped by the subsystem or pathway that their identifiers have in BiGG, VMH, KEGG or MetaCyc, so a group may be only a fragment of its pathway.

reaction | equation | compartment | EC | gene rule | PMID
HISTP: Histidinol-phosphatase | H2O + L-Histidinol phosphate → L-Histidinol + Phosphate | cytosol | 3.1.3.15 | WP_026676602.1 | -
HISTD: Histidinol dehydrogenase | H2O + L-Histidinol + 2 Nicotinamide adenine dinucleotide → 3 H+ + L-Histidine + 2 Nicotinamide adenine dinucleotide - reduced | cytosol | 1.1.1.23 | WP_026678378.1 | -
HISDr: Histidase r | L-Histidine → Ammonium + Urocanate | cytosol | 4.3.1.3 | WP_026678497.1 or WP_035350387.1 or WP_035350465.1 | -
URCN: Urocanase | H2O + Urocanate → 4-Imidazolone-5-propanoate | cytosol | 4.2.1.49 | WP_026677359.1 | -
IZPN: Imidazolonepropionase | H2O + 4-Imidazolone-5-propanoate → H+ + N-Formimidoyl-L-glutamate | cytosol | 3.5.2.7 | WP_026677360.1 or WP_026679111.1 | -
FGLU: Formimidoylglutamase | H+ + H2O + N-Formimidoyl-L-glutamate → L-Glutamate + Formamide | cytosol | 3.5.3.8 | WP_026679039.1 | -
PRMICI: 1-(5-phosphoribosyl)-5-[(5-phosphoribosylamino)methylideneamino)imidazole-4-carboxamide isomerase | 1-(5-Phosphoribosyl)-5-[(5-phosphoribosylamino)methylideneamino]imidazole-4-carboxamide ⇌ 5-[(5-phospho-1-deoxyribulos-1-ylamino)methylideneamino]-1-(5-phosphoribosyl)imidazole-4-carboxamide | cytosol | 5.3.1.16 | WP_026678082.1 or WP_026678381.1 | -
PRPPS: Phosphoribosylpyrophosphate synthetase | ATP + Alpha-D-Ribose 5-phosphate ⇌ AMP + H+ + 5-Phospho-alpha-D-ribose 1-diphosphate | cytosol | 2.7.6.1 | WP_026678115.1 | -
ATPPRT: ATP phosphoribosyltransferase | ATP + 5-Phospho-alpha-D-ribose 1-diphosphate → Diphosphate + 1-(5-Phosphoribosyl)-ATP | cytosol | 2.4.2.17 | WP_026678377.1 | -
PRATPP: Phosphoribosyl-ATP pyrophosphatase | H2O + 1-(5-Phosphoribosyl)-ATP → H+ + Diphosphate + 1-(5-Phosphoribosyl)-AMP | cytosol | 3.6.1.31 | WP_035351093.1 | -

Genes: WP_026678377.1, WP_026679039.1, WP_026678497.1, WP_035350387.1, WP_035350465.1, WP_026678378.1, WP_026676602.1, WP_026677360.1, WP_026679111.1, WP_035351093.1, WP_026678082.1, WP_026678381.1, WP_026678115.1, WP_026677359.1